Arachidonic acid metabolism - Solea senegalensis (Senegalese sole)
KEGG pathway ssen00590
Organism: Solea senegalensis (Senegalese sole) (Eukaryotes > Animals > Fishes > other Teleostei)
The steps and any description are KEGG's general ones. This genome's genes are matched to them by orthology.
Class: Metabolism > Lipid metabolism

[Reactions]
  Phosphatidylcholine <=> Arachidonate. Phosphatidylcholine + H2O <=> 1-Acyl-sn-glycero-3-phosphocholine + Arachidonate (R01317, EC 3.1.1.4). Catalysed by secretory phospholipase A2: 122769655, 122769657; phospholipase B1, membrane-associated: 122760205, plb1 (122782443), 122782974, si:dkey-177p2.18 (122784090); cytosolic phospholipase A2: pla2g4ab (122780439), 122785700; calcium-independent phospholipase A2: pla2g6 (122771085); HRAS-like suppressor 3: plaat1l (122765135), 122778521, 122783405.
  Arachidonate => Prostaglandin G2. Arachidonate + 2 Oxygen <=> Prostaglandin G2 (R01590, EC 1.14.99.1). Catalysed by prostaglandin-endoperoxide synthase 1: 122758638, ptgs1 (122769128); prostaglandin-endoperoxide synthase 2: 122780440, 122780441.
  Prostaglandin G2 => Prostaglandin H2. Prostaglandin H2 + Acceptor + H2O <=> Prostaglandin G2 + Reduced acceptor (R00073, EC 1.14.99.1). Catalysed by prostaglandin-endoperoxide synthase 1: 122758638, ptgs1; prostaglandin-endoperoxide synthase 2: 122780440, 122780441.
  Prostaglandin F2alpha => 15-Keto-prostaglandin F2alpha. Prostaglandin F2alpha + NAD+ <=> 15-Keto-prostaglandin F2alpha + NADH + H+ (R02683, EC 1.1.1.141). Catalysed by 15-hydroxyprostaglandin dehydrogenase (NAD): hpgd (122771703), zgc:56585 (122779977).
  Prostaglandin H2 <=> Prostaglandin E2 (R02265, EC 5.3.99.3). Catalysed by microsomal prostaglandin-E synthase 2: ptgesl (122770068); microsomal prostaglandin-E synthase 1: ptges (122787061); cytosolic prostaglandin-E synthase: ptges3a (122776658), ptges3b (122777063).
  Prostaglandin E2 => (5Z,13E)-11alpha-Hydroxy-9,15-dioxoprost-5,13-dienoate. Prostaglandin E2 + NAD+ <=> (5Z,13E)-11alpha-Hydroxy-9,15-dioxoprost-5,13-dienoate + NADH + H+ (R02580, EC 1.1.1.141). Catalysed by 15-hydroxyprostaglandin dehydrogenase (NAD): hpgd, zgc:56585.
  (5Z,13E)-11alpha-Hydroxy-9,15-dioxoprost-5,13-dienoate => (5Z)-11alpha-Hydroxy-9,15-dioxoprostanoate. (5Z)-11alpha-Hydroxy-9,15-dioxoprostanoate + NAD+ <=> (5Z,13E)-11alpha-Hydroxy-9,15-dioxoprost-5,13-dienoate + NADH + H+ (R04556, EC 1.3.1.48). Catalysed by prostaglandin reductase 3: 122774396; prostaglandin reductase 1: ptgr1.1 (122766682); prostaglandin reductase 2: ptgr2 (122782760).
  (5Z,13E)-11alpha-Hydroxy-9,15-dioxoprost-5,13-dienoate => (5Z)-11alpha-Hydroxy-9,15-dioxoprostanoate. (5Z)-11alpha-Hydroxy-9,15-dioxoprostanoate + NADP+ <=> (5Z,13E)-11alpha-Hydroxy-9,15-dioxoprost-5,13-dienoate + NADPH + H+ (R04557, EC 1.3.1.48). Catalysed by prostaglandin reductase 3: 122774396; prostaglandin reductase 1: ptgr1.1; prostaglandin reductase 2: ptgr2.
  Prostaglandin E2 => Prostaglandin F2alpha. Prostaglandin F2alpha + NADP+ <=> Prostaglandin E2 + NADPH + H+ (R02581, EC 1.1.1.184, 1.1.1.189). Catalysed by carbonyl reductase 1: cbr1 (122782161).
  Prostaglandin H2 <=> Prostaglandin D2 (R02266, EC 5.3.99.2). Catalysed by prostaglandin-H2 D-isomerase: 122765619, zgc:153704 (122779508).
  Prostaglandin H2 <=> Prostaglandin I2 (R02267, EC 5.3.99.4). Catalysed by prostacyclin synthase: ptgis (122768072), 122768404.
  Prostaglandin H2 <=> Thromboxane A2 (R02268, EC 5.3.99.5). Catalysed by thromboxane-A synthase: tbxas1 (122776062).
  Prostaglandin H2 => Prostaglandin F2alpha. Thioredoxin + Prostaglandin H2 <=> Thioredoxin disulfide + Prostaglandin F2alpha (R09506, EC 1.11.1.20). Catalysed by prostamide/prostaglandin F2alpha synthase: prxl2b (122768689).
  Arachidonate => 15(S)-HPETE. Arachidonate + Oxygen <=> 15(S)-HPETE (R01593, EC 1.13.11.33). Catalysed by arachidonate 15-lipoxygenase (second type) / 8-lipoxygenase (S-type): 122760060, 122770688, zgc:152891 (122779805).
  15(S)-HPETE => (15S)-15-Hydroxy-5,8,11-cis-13-trans-eicosatetraenoate. 2 Glutathione + 15(S)-HPETE <=> Glutathione disulfide + (15S)-15-Hydroxy-5,8,11-cis-13-trans-eicosatetraenoate + H2O (R07035, EC 1.11.1.12). Catalysed by phospholipid-hydroperoxide glutathione peroxidase: gpx4a (122780472), gpx4b (122781861).
  Arachidonate => 5(S)-HPETE. Arachidonate + Oxygen <=> 5(S)-HPETE (R01595, EC 1.13.11.34). Catalysed by arachidonate 5-lipoxygenase: alox5a (122781462).
  5(S)-HPETE => Leukotriene A4. 5(S)-HPETE <=> Leukotriene A4 + H2O (R03058, EC 1.13.11.34). Catalysed by arachidonate 5-lipoxygenase: alox5a.
  Leukotriene A4 => Leukotriene B4. Leukotriene A4 + H2O <=> Leukotriene B4 (R03057, EC 3.3.2.6). Catalysed by leukotriene-A4 hydrolase: lta4h (122766417).
  Leukotriene B4 => 12-Keto-leukotriene B4. Leukotriene B4 + NAD+ <=> 12-Keto-leukotriene B4 + H+ + NADH (R03863, EC 1.3.1.48). Catalysed by prostaglandin reductase 3: 122774396; prostaglandin reductase 1: ptgr1.1; prostaglandin reductase 2: ptgr2.
  Leukotriene B4 => 12-Keto-leukotriene B4. Leukotriene B4 + NADP+ <=> 12-Keto-leukotriene B4 + H+ + NADPH (R03864, EC 1.3.1.48). Catalysed by prostaglandin reductase 3: 122774396; prostaglandin reductase 1: ptgr1.1; prostaglandin reductase 2: ptgr2.
  Leukotriene A4 => Leukotriene C4. Leukotriene A4 + Glutathione <=> Leukotriene C4 (R03059, EC 4.4.1.20). Catalysed by leukotriene-C4 synthase: ltc4s (122760853).
  Leukotriene C4 => Leukotriene D4. Leukotriene C4 + H2O <=> Leukotriene D4 + L-Glutamate (R09875, EC 3.4.19.14). Catalysed by gamma-glutamyltranspeptidase / glutathione hydrolase / leukotriene-C4 hydrolase: ggt1a (122764761), ggt5a (122764762), 122781942, 122781945.
  5(S)-HPETE => 5(S)-HETE. 2 Glutathione + 5(S)-HPETE <=> Glutathione disulfide + 5(S)-HETE + H2O (R07034, EC 1.11.1.12). Catalysed by phospholipid-hydroperoxide glutathione peroxidase: gpx4a, gpx4b.
  Arachidonate => 12(S)-HPETE. Arachidonate + Oxygen <=> 12(S)-HPETE (R01596, EC 1.13.11.31). Catalysed by arachidonate 12-lipoxygenase: alox12 (122766699).
  12(S)-HPETE => 12(S)-HETE. 2 Glutathione + 12(S)-HPETE <=> Glutathione disulfide + 12(S)-HETE + H2O (R13043, EC 1.11.1.12). Catalysed by phospholipid-hydroperoxide glutathione peroxidase: gpx4a, gpx4b.
  Arachidonate => 20-HETE. Arachidonate + [Reduced NADPH---hemoprotein reductase] + Oxygen <=> 20-HETE + [Oxidized NADPH---hemoprotein reductase] + H2O (R07041, EC 1.14.14.80). Catalysed by long-chain fatty acid omega-monooxygenase: cyp2u1 (122770861).
  Arachidonate => 19(S)-HETE. Arachidonate + [Reduced NADPH---hemoprotein reductase] + Oxygen <=> 19(S)-HETE + [Oxidized NADPH---hemoprotein reductase] + H2O (R07046, EC 1.14.14.80). Catalysed by long-chain fatty acid omega-monooxygenase: cyp2u1.
  Arachidonate => 8(S)-HPETE. Arachidonate + Oxygen <=> 8(S)-HPETE (R07053, EC 1.13.11.-). Catalysed by arachidonate 15-lipoxygenase (second type) / 8-lipoxygenase (S-type): 122760060, 122770688, zgc:152891.
